Protein lipoylation via endogenous pathway in Pseudoblastomonas halimionae

Class: Protein modification. Proteins placed by automatic annotation (unreviewed entries).

Sub-pathway: protein N(6)-(lipoyl)lysine from octanoyl-[acyl-carrier-protein]
Step 1 of 2: lipoyl(octanoyl) transferase (EC 2.3.1.181). Genes: lipB (GRI68_09945, A0A6I4U347)
  octanoyl-[ACP] + L-lysyl-[protein] = N(6)-octanoyl-L-lysyl-[protein] + holo-[ACP] + H(+) [RHEA:17665]
Step 2 of 2: lipoyl synthase (EC 2.8.1.8). Genes: lipA (GRI68_04860, A0A6I4U4Y8)
  [[Fe-S] cluster scaffold protein carrying a second [4Fe-4S](2+) cluster] + N(6)-octanoyl-L-lysyl-[protein] + 2 oxidized [2Fe-2S]-[ferredoxin] + 2 S-adenosyl-L-methionine + 4 H(+) = [[Fe-S] cluster scaffold protein] + N(6)-[(R)-dihydrolipoyl]-L-lysyl-[protein] + 4 Fe(3+) + 2 hydrogen sulfide + 2 5'-deoxyadenosine + 2 L-methionine + 2 reduced [2Fe-2S]-[ferredoxin] [RHEA:16585]
